RNA processing > pre-mRNA splicing > U2-type-intron-specific major spliceosome > U2 small nuclear ribonucleoprotein particle (snRNP) > splicing factor 3B complex > component SF3B1
Fragaria vesca, MapMan bin assignment (PLAZA 5.0)

Identifier: 16.2.1.2.4.1
Parent bin: RNA processing > pre-mRNA splicing > U2-type-intron-specific major spliceosome > U2 small nuclear ribonucleoprotein particle (snRNP) > splicing factor 3B complex

Genes assigned to this bin (2):
- FvH4_2g14010
- FvH4_3g24440
